Organism: Acer truncatum
Source: MapMan bin assignment (PLAZA 5.0)

Proteome (88):
Atru.chr7.1860, Atru.chr2.3708, Atru.chr4.2467, Atru.chr8.1465, Atru.chr4.633, Atru.chr9.410, Atru.chr4.2232, Atru.chr8.626, Atru.chr2.3874, Atru.chr5.3050, Atru.chr5.293, Atru.chr5.914, Atru.chr4.2518, Atru.chr8.1234, Atru.chr8.1415, Atru.chr2.2901, Atru.chr8.1233, Atru.chr7.60, Atru.chr11.1824, Atru.chr9.953, Atru.chr7.1565, Atru.chr1.650, Atru.chr3.3193, Atru.chr13.2008, Atru.chr12.1031,
Atru.chr1.4128, Atru.ctg752_3.78, Atru.chr6.2714, Atru.chr2.1284, Atru.chr4.2385, Atru.chr13.89, Atru.chr2.2846, Atru.chr5.2651, Atru.chr2.2903, Atru.chr4.869, Atru.chr5.1598, Atru.chr8.415, Atru.chr1.3611, Atru.chr3.3827, Atru.chr6.1185, Atru.chr3.3718, Atru.chr12.639, Atru.chr4.2833, Atru.chr5.295, Atru.chr6.1042, Atru.chr1.659, Atru.chr7.1563, Atru.chr1.1536, Atru.chr12.1028, Atru.chr3.3234,
Atru.chr1.1687, Atru.chr2.782, Atru.chr1.2512, Atru.chr5.2383, Atru.chr12.168, Atru.chr1.1074, Atru.chr8.758, Atru.chr8.2557, Atru.chr6.2161, Atru.chr12.1056, Atru.chr7.1516, Atru.chr5.1718, Atru.chr9.842, Atru.chr13.1375, Atru.chr6.1452, Atru.chr11.175, Atru.chr2.25, Atru.chr3.1359, Atru.ctg97_1.29, Atru.chr2.315, Atru.chr13.812, Atru.chr8.138, Atru.chr9.2127, Atru.chr1.352, Atru.chr7.1672,
Atru.chr7.1004, Atru.chr9.2279, Atru.chr8.1929, Atru.chr3.4139, Atru.chr7.269, Atru.chr9.2474, Atru.chr10.1254, Atru.chr13.1332, Atru.chr7.1527, Atru.chr2.2042, Atru.chr4.2408, Atru.chr11.2063, Atru.chr12.512

Processome (34):
Atru.chr7.1011, Atru.chr3.3690, Atru.chr5.1578, Atru.chr8.1220, Atru.chr6.2875, Atru.chr3.2809, Atru.chr10.888, Atru.chr3.2268, Atru.chr11.1725, Atru.chr8.1447, Atru.chr2.471, Atru.BG.298.p, Atru.chr11.1453, Atru.chr5.1295, Atru.BG.157.p, Atru.chr3.2262, Atru.chr1.1993, Atru.chr13.2088, Atru.chr13.359, Atru.chr5.3325, Atru.chr9.2495, Atru.chr5.3556, Atru.chr10.1077, Atru.chr3.3247, Atru.chr3.583,
Atru.chr12.814, Atru.chr11.1483, Atru.chr3.3291, Atru.chr10.2252, Atru.chr8.1745, Atru.chr1.904, Atru.chr3.2871, Atru.chr5.2474, Atru.chr13.849

MapMan bin: Protein biosynthesis > ribosome biogenesis > small ribosomal subunit (SSU)
Identifier: 17.1.3
Parent bin: Protein biosynthesis > ribosome biogenesis
Child terms with annotated genes: Protein biosynthesis > ribosome biogenesis > small ribosomal subunit (SSU) > SSU proteome (88); Protein biosynthesis > ribosome biogenesis > small ribosomal subunit (SSU) > SSU processome (34)
